Organism: Vaccinium macrocarpon
Source: MapMan bin assignment (PLAZA 5.0)

Genes assigned to this bin (2):
- vmacro15287
- vmacro08238

MapMan bin: Carbohydrate metabolism > gluconeogenesis > pyruvate orthophosphate dikinase activity > pyruvate orthophosphate dikinase
Identifier: 3.10.2.1
Parent bin: Carbohydrate metabolism > gluconeogenesis > pyruvate orthophosphate dikinase activity
